# Secondary metabolism > terpenoids > isoprenyl diphosphate biosynthesis > farnesyl diphosphate synthase

Organism: Erigeron canadensis
Source: MapMan bin assignment (PLAZA 5.0)

Genes assigned to this bin (5):
- ECA236G0238
- ECA236G1841
- ECA246G4737
- ECA247G0426
- ECA247G2344

Identifier: 9.1.3.2
Parent bin: Secondary metabolism > terpenoids > isoprenyl diphosphate biosynthesis
